PpGpp biosynthesis in Pseudomonas simiae

Class: Purine metabolism. Proteins placed by automatic annotation (unreviewed entries).

Sub-pathway: ppGpp from GDP
Step 1 of 1: guanosine-3',5'-bis(diphosphate) 3'-diphosphatase (EC 3.1.7.2). Genes: PS417_27830 (A0A1N7U3B1)
  guanosine 3',5'-bis(diphosphate) + H2O = GDP + diphosphate + H(+) [RHEA:14253]
